One subsystem of AGORA2 Prevotella timonensis 4401737, a genome-scale metabolic model of Prevotella timonensis 4401737, version 2.01: 9 reactions and 7 genes.
Reactions are grouped by the subsystem they have in other AGORA2 strains.

1. S-adenosylhomocysteine nucleosidase reversible, EC 3.2.2.9
   S-Adenosyl-L-homocysteine + H2O ⇌ Adenine + S-Ribosyl-L-homocysteine  (cytoplasm)
   Genes: g.207241.CDS.2303 and g.207241.CDS.2303

2. S-ribosylhomocysteine cleavage enzyme, EC 4.4.1.21
   S-Ribosyl-L-homocysteine → 4,5-dihydroxy-2,3-pentanedione + L-homocysteine  (cytoplasm)
   Genes: g.207241.CDS.2587

3. O-Acetyl-L-homoserine acetate-lyase, EC 2.5.1.49
   O-Acetyl-L-homoserine + Reduced thioredoxin + thiosulfate(2-) ⇌ Acetate + H+ + L-homocysteine + Sulfite + Oxidized thioredoxin  (cytoplasm)
   Genes: g.207241.CDS.490

4. L-methionine-S-oxide reductase, reversible, EC 1.8.4.13, 1.8.4.14
   L-Methionine Sulfoxide + Reduced thioredoxin ⇌ H2O + L-methionine + Oxidized thioredoxin  (cytoplasm)
   Genes: g.207241.CDS.2721

5. Methionine Adenosyltransferase, EC 2.5.1.6
   ATP + H2O + L-methionine → S-Adenosyl-L-methionine + phosphate + Diphosphate  (cytoplasm)
   Genes: g.207241.CDS.2269

6. O-acetylhomoserine (thiol)-lyase, EC 2.5.1.49
   O-Acetyl-L-homoserine + Hydrogen sulfide → Acetate + H+ + L-homocysteine  (cytoplasm)
   Genes: g.207241.CDS.490

7. homoserine O-succinyltransferase, EC 2.3.1.46
   L-homoserine + Succinyl-CoA → CoA + O-Succinyl-L-homoserine  (cytoplasm)
   Genes: g.207241.CDS.602

8. O-succinylhomoserine lyase (H2S), irreversible, EC 4.2.99.9
   Hydrogen sulfide + O-Succinyl-L-homoserine → H+ + L-homocysteine + Succinate  (cytoplasm)
   Genes: g.207241.CDS.490

9. L-Serine Ammonia-Lyase Ec:4.3.1.17
   L-serine → Ammonium + Pyruvate  (cytoplasm)
   Genes: g.207241.CDS.633

Subsystem: Methionine and cysteine metabolism